Organism: Capsella grandiflora
Source: PlantRegMap
Method: promoter motif matches that lie in conserved elements or pass the FunTFBS conservation filter

Targets with a functional binding site (FunTFBS) (325):
Cagra.0751s0033, Cagra.1361s0035, Cagra.3501s0012, Cagra.16435s0016, Cagra.0202s0037, Cagra.7865s0023, Cagra.1637s0002, Cagra.2026s0020, Cagra.6845s0021, Cagra.0380s0010, Cagra.3501s0087, Cagra.1777s0026, Cagra.0448s0009, Cagra.10221s0015, Cagra.0342s0008, Cagra.2776s0006, Cagra.1850s0039, Cagra.2625s0008, Cagra.0824s0044, Cagra.0769s0017, Cagra.1671s0034, Cagra.0618s0001, Cagra.0568s0002, Cagra.1626s0057, Cagra.1659s0006,
Cagra.0684s0012, Cagra.0608s0009, Cagra.0334s0009, Cagra.0418s0001, Cagra.2117s0050, Cagra.4923s0003, Cagra.1981s0004, Cagra.4093s0019, Cagra.6321s0007, Cagra.3356s0046, Cagra.0897s0005, Cagra.0537s0024, Cagra.5647s0013, Cagra.0926s0052, Cagra.0090s0023, Cagra.1671s0082, Cagra.0888s0031, Cagra.0993s0043, Cagra.1150s0027, Cagra.3474s0007, Cagra.1561s0053, Cagra.2240s0021, Cagra.0686s0034, Cagra.4694s0013, Cagra.4195s0005,
Cagra.1225s0079, Cagra.1968s0100, Cagra.2455s0003, Cagra.3262s0002, Cagra.0812s0030, Cagra.0897s0090, Cagra.5414s0044, Cagra.2350s0019, Cagra.0005s0004, Cagra.3501s0088, Cagra.13726s0002, Cagra.6160s0015, Cagra.0569s0016, Cagra.1393s0001, Cagra.4091s0026, Cagra.0629s0014, Cagra.2381s0003, Cagra.1961s0089, Cagra.0605s0043, Cagra.2991s0009, Cagra.1508s0158, Cagra.6845s0045, Cagra.0050s0074, Cagra.1013s0028, Cagra.14151s0006,
Cagra.2692s0031, Cagra.0846s0009, Cagra.5641s0031, Cagra.9571s0003, Cagra.10427s0041, Cagra.12929s0001, Cagra.2460s0048, Cagra.1671s0405, Cagra.1157s0029, Cagra.7234s0004, Cagra.0897s0062, Cagra.5641s0005, Cagra.0535s0005, Cagra.2007s0013, Cagra.0562s0040, Cagra.2524s0003, Cagra.0684s0032, Cagra.1033s0014, Cagra.2471s0039, Cagra.3418s0005, Cagra.1365s0107, Cagra.8452s0001, Cagra.13157s0003, Cagra.10304s0010, Cagra.1671s0312,
Cagra.1226s0060, Cagra.5961s0001, Cagra.1078s0020, Cagra.0542s0035, Cagra.0876s0023, Cagra.4909s0032, Cagra.0690s0047, Cagra.5641s0004, Cagra.1365s0051, Cagra.1393s0002, Cagra.0562s0052, Cagra.14026s0003, Cagra.0537s0025, Cagra.0202s0041, Cagra.2495s0015, Cagra.1725s0065, Cagra.5323s0004, Cagra.0878s0016, Cagra.0288s0009, Cagra.0926s0071, Cagra.0430s0013, Cagra.2238s0091, Cagra.0686s0071, Cagra.10637s0004, Cagra.0824s0045,
Cagra.9568s0004, Cagra.3126s0020, Cagra.0686s0033, Cagra.1508s0013, Cagra.1504s0068, Cagra.1968s0115, Cagra.0605s0044, Cagra.1305s0022, Cagra.2481s0004, Cagra.10175s0001, Cagra.0897s0004, Cagra.0248s0025, Cagra.1968s0069, Cagra.0664s0001, Cagra.0712s0005, Cagra.4247s0018, Cagra.0917s0042, Cagra.23907s0011, Cagra.0578s0085, Cagra.6942s0022, Cagra.2331s0002, Cagra.0787s0009, Cagra.1714s0008, Cagra.1961s0013, Cagra.4894s0020,
Cagra.0487s0016, Cagra.1718s0015, Cagra.1268s0020, Cagra.1517s0041, Cagra.0133s0057, Cagra.10304s0011, Cagra.1225s0098, Cagra.4553s0007, Cagra.16217s0001, Cagra.6034s0004, Cagra.1725s0009, Cagra.3418s0006, Cagra.1561s0004, Cagra.3373s0050, Cagra.0239s0022, Cagra.0666s0019, Cagra.0380s0083, Cagra.2515s0056, Cagra.4170s0002, Cagra.4894s0004, Cagra.0448s0039, Cagra.8632s0012, Cagra.0050s0075, Cagra.1595s0012, Cagra.0925s0071,
Cagra.1365s0052, Cagra.1398s0030, Cagra.6788s0009, Cagra.0888s0030, Cagra.1361s0036, Cagra.2350s0037, Cagra.1225s0049, Cagra.3823s0019, Cagra.4243s0019, Cagra.6054s0003, Cagra.1681s0005, Cagra.2515s0074, Cagra.1681s0013, Cagra.0812s0002, Cagra.1562s0035, Cagra.23907s0012, Cagra.11598s0009, Cagra.1262s0016, Cagra.0160s0006, Cagra.1618s0005, Cagra.6942s0023, Cagra.2515s0057, Cagra.0342s0003, Cagra.0684s0035, Cagra.7526s0025,
Cagra.3527s0050, Cagra.6254s0009, Cagra.4031s0027, Cagra.2381s0004, Cagra.2117s0051, Cagra.13424s0011, Cagra.2524s0004, Cagra.13424s0003, Cagra.0926s0024, Cagra.3517s0042, Cagra.2117s0041, Cagra.0487s0015, Cagra.4849s0007, Cagra.1036s0018, Cagra.0605s0047, Cagra.1317s0022, Cagra.15036s0058, Cagra.6777s0011, Cagra.4031s0004, Cagra.11220s0004, Cagra.11220s0005, Cagra.0133s0049, Cagra.0846s0008, Cagra.0612s0017, Cagra.1549s0005,
Cagra.1085s0046, Cagra.0248s0056, Cagra.9490s0014, Cagra.0686s0072, Cagra.4237s0017, Cagra.15036s0052, Cagra.0259s0015, Cagra.2438s0044, Cagra.1383s0007, Cagra.0288s0007, Cagra.0157s0011, Cagra.4237s0016, Cagra.1891s0003, Cagra.4909s0001, Cagra.3745s0011, Cagra.0003s0031, Cagra.1561s0003, Cagra.1655s0025, Cagra.3356s0047, Cagra.1393s0003, Cagra.4395s0015, Cagra.7526s0029, Cagra.0503s0004, Cagra.0239s0052, Cagra.1671s0040,
Cagra.3823s0020, Cagra.1671s0105, Cagra.1225s0096, Cagra.1033s0013, Cagra.4326s0007, Cagra.3418s0007, Cagra.3501s0099, Cagra.2350s0038, Cagra.8004s0002, Cagra.0050s0027, Cagra.1561s0054, Cagra.0228s0048, Cagra.0534s0010, Cagra.1157s0032, Cagra.3356s0087, Cagra.4440s0005, Cagra.2369s0003, Cagra.1671s0051, Cagra.1100s0005, Cagra.7974s0002, Cagra.2848s0041, Cagra.2495s0019, Cagra.0268s0020, Cagra.0086s0045, Cagra.2776s0013,
Cagra.0179s0041, Cagra.0596s0001, Cagra.0635s0003, Cagra.4326s0006, Cagra.1194s0033, Cagra.8563s0001, Cagra.2692s0024, Cagra.6160s0007, Cagra.8164s0004, Cagra.6254s0008, Cagra.0946s0024, Cagra.7888s0009, Cagra.3166s0049, Cagra.0834s0044, Cagra.2027s0002, Cagra.5476s0005, Cagra.0824s0125, Cagra.1418s0003, Cagra.0133s0050, Cagra.3598s0005, Cagra.0650s0002, Cagra.8452s0002, Cagra.1696s0038, Cagra.5323s0005, Cagra.1305s0024,
Cagra.3501s0110, Cagra.0402s0038, Cagra.5476s0004, Cagra.0147s0010, Cagra.1372s0013, Cagra.9785s0006, Cagra.6133s0021, Cagra.1671s0083, Cagra.0534s0016, Cagra.0086s0057, Cagra.3745s0010, Cagra.7526s0026, Cagra.0998s0011, Cagra.7286s0006, Cagra.2175s0021, Cagra.1508s0057, Cagra.3807s0060, Cagra.0288s0006, Cagra.0712s0013, Cagra.1655s0024, Cagra.1504s0069, Cagra.4329s0005, Cagra.2552s0015, Cagra.0757s0003, Cagra.1226s0092

Targets with a motif in a conserved element (973):
Cagra.1632s0035, Cagra.0570s0042, Cagra.1085s0024, Cagra.4622s0005, Cagra.0114s0011, Cagra.6617s0003, Cagra.0993s0006, Cagra.1301s0004, Cagra.2315s0005, Cagra.2961s0038, Cagra.2961s0002, Cagra.0402s0043, Cagra.1211s0005, Cagra.0244s0007, Cagra.0094s0003, Cagra.0352s0037, Cagra.5742s0007, Cagra.0551s0054, Cagra.0448s0030, Cagra.3517s0004, Cagra.2240s0018, Cagra.4006s0037, Cagra.18121s0015, Cagra.3706s0004, Cagra.1995s0008,
Cagra.0202s0003, Cagra.1629s0063, Cagra.2471s0020, Cagra.1090s0002, Cagra.1508s0103, Cagra.26283s0003, Cagra.3641s0008, Cagra.0316s0041, Cagra.4093s0017, Cagra.10445s0011, Cagra.0876s0039, Cagra.0605s0107, Cagra.1671s0203, Cagra.0860s0023, Cagra.0666s0010, Cagra.25917s0010, Cagra.0551s0060, Cagra.3126s0001, Cagra.0404s0003, Cagra.7254s0017, Cagra.1194s0050, Cagra.0751s0023, Cagra.0026s0063, Cagra.4923s0006, Cagra.3514s0004,
Cagra.0026s0027, Cagra.3954s0014, Cagra.2238s0023, Cagra.0096s0083, Cagra.2240s0009, Cagra.0608s0003, Cagra.1725s0076, Cagra.2238s0025, Cagra.3631s0011, Cagra.0239s0025, Cagra.5641s0011, Cagra.0925s0064, Cagra.0316s0072, Cagra.10445s0014, Cagra.4082s0031, Cagra.2098s0071, Cagra.8005s0003, Cagra.6152s0005, Cagra.2281s0034, Cagra.2383s0010, Cagra.1850s0015, Cagra.0154s0018, Cagra.2494s0004, Cagra.6263s0010, Cagra.6943s0013,
Cagra.0096s0024, Cagra.0026s0054, Cagra.4006s0023, Cagra.5416s0003, Cagra.8967s0011, Cagra.3501s0071, Cagra.0686s0028, Cagra.0570s0010, Cagra.0993s0095, Cagra.1062s0025, Cagra.3126s0017, Cagra.2145s0001, Cagra.2471s0043, Cagra.4153s0009, Cagra.1136s0012, Cagra.2129s0006, Cagra.4610s0006, Cagra.3517s0013, Cagra.20943s0007, Cagra.0812s0012, Cagra.5641s0045, Cagra.0342s0015, Cagra.0434s0063, Cagra.1968s0092, Cagra.1696s0031,
Cagra.2151s0007, Cagra.0255s0035, Cagra.0645s0015, Cagra.13578s0004, Cagra.0096s0062, Cagra.3807s0052, Cagra.9785s0004, Cagra.0897s0015, Cagra.0026s0058, Cagra.1629s0013, Cagra.3373s0038, Cagra.5961s0006, Cagra.0698s0022, Cagra.3675s0011, Cagra.0926s0041, Cagra.0133s0100, Cagra.2641s0008, Cagra.16778s0005, Cagra.2098s0062, Cagra.0993s0083, Cagra.6624s0028, Cagra.0888s0019, Cagra.1361s0067, Cagra.0005s0008, Cagra.1225s0085,
Cagra.2236s0017, Cagra.2622s0001, Cagra.6170s0005, Cagra.0096s0034, Cagra.2460s0050, Cagra.0562s0009, Cagra.5120s0013, Cagra.0402s0010, Cagra.3519s0022, Cagra.6254s0013, Cagra.0342s0038, Cagra.1393s0007, Cagra.0483s0078, Cagra.0380s0008, Cagra.0926s0063, Cagra.4894s0008, Cagra.3631s0010, Cagra.0664s0019, Cagra.0682s0001, Cagra.4395s0099, Cagra.6133s0030, Cagra.0338s0017, Cagra.0068s0010, Cagra.4849s0015, Cagra.1085s0056,
Cagra.0007s0063, Cagra.5414s0036, Cagra.0917s0055, Cagra.0050s0110, Cagra.4925s0004, Cagra.3807s0042, Cagra.2471s0054, Cagra.1884s0011, Cagra.0891s0081, Cagra.1194s0074, Cagra.0003s0009, Cagra.0691s0003, Cagra.4456s0003, Cagra.2692s0026, Cagra.5323s0008, Cagra.0495s0064, Cagra.1317s0048, Cagra.3325s0009, Cagra.25917s0002, Cagra.0666s0042, Cagra.0993s0034, Cagra.4031s0049, Cagra.0568s0223, Cagra.0570s0014, Cagra.2438s0031,
Cagra.1036s0070, Cagra.0001s0021, Cagra.0083s0005, Cagra.3467s0001, Cagra.1365s0113, Cagra.1642s0085, Cagra.6942s0015, Cagra.5414s0024, Cagra.0716s0019, Cagra.4395s0171, Cagra.0159s0001, Cagra.3517s0052, Cagra.4006s0012, Cagra.0342s0017, Cagra.0664s0006, Cagra.0487s0021, Cagra.4396s0053, Cagra.0450s0015, Cagra.3793s0015, Cagra.1757s0018, Cagra.6845s0061, Cagra.2197s0002, Cagra.1960s0008, Cagra.2440s0002, Cagra.2991s0036,
Cagra.13170s0007, Cagra.7055s0010, Cagra.1508s0120, Cagra.0495s0065, Cagra.9568s0007, Cagra.2350s0109, Cagra.1838s0041, Cagra.0914s0009, Cagra.3467s0005, Cagra.2306s0006, Cagra.0534s0047, Cagra.5650s0018, Cagra.2306s0018, Cagra.1508s0079, Cagra.1062s0061, Cagra.1655s0056, Cagra.1642s0087, Cagra.5013s0006, Cagra.3598s0018, Cagra.1074s0002, Cagra.0050s0009, Cagra.1004s0009, Cagra.3598s0010, Cagra.12686s0005, Cagra.0568s0235,
Cagra.0342s0043, Cagra.2098s0076, Cagra.0495s0039, Cagra.5120s0003, Cagra.10221s0024, Cagra.2418s0024, Cagra.0228s0011, Cagra.9490s0007, Cagra.0342s0010, Cagra.1504s0047, Cagra.1398s0045, Cagra.1953s0001, Cagra.0062s0027, Cagra.2231s0001, Cagra.0569s0015, Cagra.2515s0063, Cagra.1757s0017, Cagra.0434s0053, Cagra.6133s0026, Cagra.3501s0067, Cagra.10726s0013, Cagra.2342s0003, Cagra.1310s0001, Cagra.1504s0070, Cagra.0612s0040,
Cagra.9801s0022, Cagra.1822s0018, Cagra.0612s0018, Cagra.1226s0047, Cagra.1216s0013, Cagra.11546s0004, Cagra.9801s0010, Cagra.2175s0018, Cagra.2968s0003, Cagra.0434s0064, Cagra.1062s0023, Cagra.4845s0007, Cagra.2346s0010, Cagra.0228s0027, Cagra.1966s0001, Cagra.3501s0010, Cagra.0133s0123, Cagra.0154s0027, Cagra.0562s0055, Cagra.5996s0002, Cagra.4395s0027, Cagra.0404s0004, Cagra.1202s0009, Cagra.1517s0028, Cagra.7393s0005,
Cagra.1013s0001, Cagra.2027s0005, Cagra.0342s0005, Cagra.0594s0010, Cagra.2145s0002, Cagra.0248s0078, Cagra.0380s0034, Cagra.9616s0003, Cagra.1671s0251, Cagra.4243s0014, Cagra.0248s0101, Cagra.25917s0009, Cagra.0664s0083, Cagra.1671s0265, Cagra.0084s0041, Cagra.5118s0017, Cagra.0096s0080, Cagra.1659s0004, Cagra.0114s0069, Cagra.0698s0029, Cagra.1398s0008, Cagra.13578s0001, Cagra.8632s0019, Cagra.0495s0028, Cagra.1365s0012,
Cagra.1671s0020, Cagra.0050s0115, Cagra.0056s0004, Cagra.0050s0116, Cagra.0925s0025, Cagra.0812s0025, Cagra.2418s0032, Cagra.1508s0142, Cagra.5770s0008, Cagra.0844s0029, Cagra.0666s0012, Cagra.2117s0042, Cagra.0133s0067, Cagra.0205s0002, Cagra.3598s0008, Cagra.2346s0024, Cagra.0316s0075, Cagra.0380s0035, Cagra.20893s0007, Cagra.11598s0007, Cagra.6034s0001, Cagra.0605s0059, Cagra.1561s0044, Cagra.3418s0004, Cagra.2350s0032,
Cagra.5641s0046, Cagra.0239s0051, Cagra.4006s0013, Cagra.1671s0353, Cagra.0664s0048, Cagra.3501s0157, Cagra.3501s0032, Cagra.2848s0020, Cagra.0133s0058, Cagra.0342s0050, Cagra.0846s0013, Cagra.2240s0047, Cagra.2991s0029, Cagra.4093s0027, Cagra.0062s0041, Cagra.1451s0010, Cagra.0712s0002, Cagra.0612s0088, Cagra.1658s0007, Cagra.0193s0004, Cagra.2129s0001, Cagra.15036s0044, Cagra.1695s0001, Cagra.0003s0006, Cagra.2240s0046,
Cagra.2848s0087, Cagra.0635s0006, Cagra.2519s0020, Cagra.2007s0042, Cagra.1626s0049, Cagra.1456s0004, Cagra.0056s0026, Cagra.9616s0001, Cagra.4714s0005, Cagra.0799s0004, Cagra.10445s0012, Cagra.0612s0041, Cagra.1225s0102, Cagra.0568s0005, Cagra.1508s0175, Cagra.0824s0015, Cagra.0268s0022, Cagra.3976s0003, Cagra.7526s0020, Cagra.1961s0082, Cagra.3138s0002, Cagra.0925s0072, Cagra.2007s0045, Cagra.0268s0024, Cagra.11598s0006,
Cagra.0483s0012, Cagra.16630s0004, Cagra.0495s0061, Cagra.1671s0333, Cagra.4553s0020, Cagra.3519s0032, Cagra.0906s0015, Cagra.2515s0048, Cagra.0084s0054, Cagra.1655s0006, Cagra.1226s0045, Cagra.22847s0002, Cagra.5476s0006, Cagra.1508s0051, Cagra.0691s0006, Cagra.4395s0213, Cagra.7865s0011, Cagra.4686s0008, Cagra.5742s0017, Cagra.4395s0212, Cagra.0993s0077, Cagra.6254s0012, Cagra.4268s0006, Cagra.1365s0092, Cagra.4138s0040,
Cagra.0026s0047, Cagra.1383s0014, Cagra.1961s0054, Cagra.2315s0006, Cagra.0860s0024, Cagra.0664s0002, Cagra.0917s0070, Cagra.3706s0024, Cagra.0824s0023, Cagra.1968s0128, Cagra.0568s0125, Cagra.2117s0065, Cagra.0268s0021, Cagra.0917s0069, Cagra.4395s0063, Cagra.0946s0032, Cagra.1671s0307, Cagra.0084s0088, Cagra.7393s0015, Cagra.3527s0004, Cagra.7028s0002, Cagra.1225s0110, Cagra.4006s0028, Cagra.0594s0014, Cagra.7234s0003,
Cagra.10840s0018, Cagra.0218s0005, Cagra.0846s0012, Cagra.2175s0043, Cagra.1194s0062, Cagra.0114s0056, Cagra.0716s0071, Cagra.4923s0007, Cagra.0569s0014, Cagra.0891s0042, Cagra.7458s0004, Cagra.0635s0007, Cagra.1013s0006, Cagra.1517s0033, Cagra.0891s0041, Cagra.4395s0044, Cagra.10221s0002, Cagra.3527s0066, Cagra.0086s0033, Cagra.0389s0001, Cagra.1365s0001, Cagra.1336s0009, Cagra.1889s0003, Cagra.2471s0038, Cagra.2519s0027,
Cagra.1655s0010, Cagra.20132s0009, Cagra.0701s0016, Cagra.6652s0005, Cagra.2350s0033, Cagra.6624s0041, Cagra.15822s0009, Cagra.3706s0022, Cagra.10726s0018, Cagra.13960s0005, Cagra.2468s0004, Cagra.0096s0029, Cagra.1517s0034, Cagra.0133s0109, Cagra.4894s0019, Cagra.4395s0169, Cagra.5070s0022, Cagra.13611s0003, Cagra.4694s0004, Cagra.1361s0009, Cagra.1043s0012, Cagra.0684s0041, Cagra.0605s0080, Cagra.2261s0012, Cagra.2117s0027,
Cagra.1670s0024, Cagra.1365s0069, Cagra.11546s0006, Cagra.2692s0028, Cagra.0430s0021, Cagra.0664s0084, Cagra.6133s0025, Cagra.0943s0005, Cagra.1632s0019, Cagra.4031s0015, Cagra.3501s0026, Cagra.3501s0136, Cagra.0891s0095, Cagra.2248s0021, Cagra.6942s0028, Cagra.0605s0079, Cagra.1062s0047, Cagra.0839s0007, Cagra.7094s0024, Cagra.0612s0024, Cagra.0568s0049, Cagra.0706s0010, Cagra.0456s0013, Cagra.6845s0053, Cagra.2848s0088,
Cagra.3706s0023, Cagra.0799s0094, Cagra.0068s0011, Cagra.13768s0004, Cagra.3198s0002, Cagra.3527s0061, Cagra.3598s0011, Cagra.1968s0010, Cagra.0402s0028, Cagra.15822s0010, Cagra.1305s0012, Cagra.3527s0031, Cagra.1131s0005, Cagra.0026s0028, Cagra.14002s0001, Cagra.1914s0037, Cagra.1194s0009, Cagra.0959s0008, Cagra.0110s0013, Cagra.0993s0084, Cagra.1136s0013, Cagra.1891s0026, Cagra.18223s0002, Cagra.2281s0004, Cagra.1036s0011,
Cagra.0891s0015, Cagra.0228s0034, Cagra.0799s0107, Cagra.2515s0053, Cagra.1742s0004, Cagra.0698s0009, Cagra.4003s0007, Cagra.5588s0003, Cagra.3181s0020, Cagra.4006s0019, Cagra.0062s0040, Cagra.2098s0070, Cagra.0228s0010, Cagra.1535s0008, Cagra.8996s0004, Cagra.0202s0047, Cagra.1681s0041, Cagra.1036s0037, Cagra.0447s0013, Cagra.1365s0093, Cagra.2026s0019, Cagra.20893s0005, Cagra.6197s0015, Cagra.1157s0011, Cagra.2418s0019,
Cagra.1671s0205, Cagra.0255s0010, Cagra.2641s0011, Cagra.2849s0012, Cagra.1629s0080, Cagra.0483s0064, Cagra.3514s0003, Cagra.1211s0017, Cagra.2519s0035, Cagra.2625s0005, Cagra.0925s0032, Cagra.0578s0046, Cagra.0917s0017, Cagra.0712s0024, Cagra.2849s0011, Cagra.1681s0042, Cagra.1517s0029, Cagra.1361s0056, Cagra.0926s0050, Cagra.4290s0008, Cagra.0993s0096, Cagra.1390s0001, Cagra.1671s0202, Cagra.4395s0059, Cagra.0114s0028,
Cagra.6692s0005, Cagra.0712s0019, Cagra.3517s0023, Cagra.0084s0087, Cagra.3519s0023, Cagra.2238s0097, Cagra.9566s0006, Cagra.0686s0030, Cagra.3418s0002, Cagra.0114s0031, Cagra.0542s0044, Cagra.1671s0244, Cagra.1504s0022, Cagra.4395s0165, Cagra.0259s0005, Cagra.0917s0037, Cagra.2252s0010, Cagra.0133s0034, Cagra.2179s0038, Cagra.0338s0025, Cagra.0897s0016, Cagra.5118s0034, Cagra.0210s0006, Cagra.2515s0052, Cagra.4006s0020,
Cagra.3517s0040, Cagra.1681s0010, Cagra.0248s0090, Cagra.2468s0003, Cagra.5575s0005, Cagra.0897s0082, Cagra.3285s0006, Cagra.1036s0072, Cagra.1013s0046, Cagra.1036s0040, Cagra.6942s0044, Cagra.12450s0003, Cagra.5118s0023, Cagra.6254s0025, Cagra.3356s0059, Cagra.0068s0005, Cagra.0891s0018, Cagra.3924s0001, Cagra.1742s0016, Cagra.2897s0024, Cagra.9017s0005, Cagra.1226s0004, Cagra.0926s0076, Cagra.0946s0025, Cagra.2564s0013,
Cagra.1085s0021, Cagra.0179s0004, Cagra.1504s0061, Cagra.8996s0011, Cagra.3527s0035, Cagra.3166s0007, Cagra.1752s0002, Cagra.0926s0009, Cagra.8372s0007, Cagra.4243s0005, Cagra.0026s0001, Cagra.0086s0055, Cagra.1131s0006, Cagra.0578s0002, Cagra.1822s0005, Cagra.0534s0027, Cagra.4153s0010, Cagra.9217s0016, Cagra.1945s0003, Cagra.0551s0009, Cagra.0952s0001, Cagra.3517s0022, Cagra.2897s0023, Cagra.2935s0008, Cagra.1562s0034,
Cagra.0824s0003, Cagra.0483s0066, Cagra.2897s0008, Cagra.3517s0039, Cagra.1822s0006, Cagra.2519s0041, Cagra.10840s0003, Cagra.0876s0007, Cagra.1085s0057, Cagra.6133s0034, Cagra.0551s0064, Cagra.1365s0002, Cagra.0839s0006, Cagra.2438s0040, Cagra.4237s0018, Cagra.13389s0005, Cagra.0650s0009, Cagra.0301s0016, Cagra.13768s0014, Cagra.8563s0002, Cagra.1398s0007, Cagra.1613s0012, Cagra.0805s0014, Cagra.15158s0002, Cagra.2350s0086,
Cagra.0917s0038, Cagra.1658s0001, Cagra.1968s0116, Cagra.0860s0003, Cagra.0666s0013, Cagra.5525s0001, Cagra.0712s0021, Cagra.1891s0021, Cagra.1629s0021, Cagra.1036s0023, Cagra.8874s0008, Cagra.0483s0065, Cagra.0891s0019, Cagra.0562s0001, Cagra.1013s0042, Cagra.1884s0012, Cagra.2238s0081, Cagra.4318s0002, Cagra.0248s0024, Cagra.0698s0010, Cagra.6767s0002, Cagra.0613s0003, Cagra.16771s0003, Cagra.1725s0015, Cagra.16111s0001,
Cagra.1968s0156, Cagra.2418s0018, Cagra.1681s0051, Cagra.0993s0015, Cagra.3641s0015, Cagra.8874s0012, Cagra.1561s0018, Cagra.2306s0007, Cagra.0007s0068, Cagra.0686s0079, Cagra.1772s0013, Cagra.2098s0028, Cagra.1111s0028, Cagra.1043s0017, Cagra.0096s0068, Cagra.0605s0060, Cagra.0380s0027, Cagra.0342s0011, Cagra.16943s0002, Cagra.0799s0005, Cagra.6692s0006, Cagra.0925s0024, Cagra.0686s0029, Cagra.2515s0069, Cagra.2179s0039,
Cagra.1508s0124, Cagra.6263s0007, Cagra.2516s0027, Cagra.0133s0110, Cagra.0993s0107, Cagra.3519s0028, Cagra.2179s0051, Cagra.1226s0059, Cagra.1508s0052, Cagra.25917s0003, Cagra.0248s0118, Cagra.11598s0002, Cagra.1671s0049, Cagra.0342s0051, Cagra.2350s0090, Cagra.0807s0029, Cagra.0686s0024, Cagra.0807s0005, Cagra.9568s0001, Cagra.6034s0002, Cagra.12076s0002, Cagra.0263s0009, Cagra.1097s0008, Cagra.0964s0008, Cagra.2238s0052,
Cagra.9070s0001, Cagra.1365s0050, Cagra.7286s0011, Cagra.2641s0018, Cagra.5118s0033, Cagra.3517s0017, Cagra.5222s0005, Cagra.2240s0022, Cagra.0007s0036, Cagra.1508s0078, Cagra.0147s0012, Cagra.3132s0015, Cagra.1642s0041, Cagra.0834s0011, Cagra.0434s0034, Cagra.2519s0018, Cagra.6414s0003, Cagra.8874s0009, Cagra.2117s0024, Cagra.0824s0049, Cagra.0664s0069, Cagra.0562s0051, Cagra.0086s0038, Cagra.6677s0007, Cagra.1427s0004,
Cagra.5476s0007, Cagra.0448s0056, Cagra.0228s0016, Cagra.0248s0119, Cagra.0824s0031, Cagra.0568s0112, Cagra.1194s0037, Cagra.0568s0224, Cagra.6788s0001, Cagra.0050s0088, Cagra.0926s0075, Cagra.0179s0044, Cagra.2515s0033, Cagra.6845s0077, Cagra.7242s0007, Cagra.2418s0030, Cagra.0568s0116, Cagra.0050s0114, Cagra.5557s0007, Cagra.0993s0007, Cagra.6164s0002, Cagra.0909s0030, Cagra.0605s0068, Cagra.1981s0034, Cagra.1681s0022,
Cagra.0605s0045, Cagra.1725s0054, Cagra.9217s0005, Cagra.4091s0014, Cagra.0568s0077, Cagra.26283s0001, Cagra.7286s0010, Cagra.0133s0124, Cagra.2438s0041, Cagra.5222s0002, Cagra.0342s0041, Cagra.1062s0010, Cagra.2692s0027, Cagra.0605s0109, Cagra.25917s0014, Cagra.10427s0001, Cagra.1671s0166, Cagra.6722s0001, Cagra.2240s0023, Cagra.0402s0071, Cagra.0664s0018, Cagra.3691s0001, Cagra.6845s0076, Cagra.6362s0001, Cagra.0096s0041,
Cagra.6254s0003, Cagra.0917s0050, Cagra.1968s0151, Cagra.1399s0010, Cagra.3784s0003, Cagra.0562s0039, Cagra.24395s0002, Cagra.1225s0118, Cagra.0288s0004, Cagra.0402s0009, Cagra.12113s0005, Cagra.0193s0003, Cagra.2418s0017, Cagra.3793s0012, Cagra.1080s0012, Cagra.1561s0046, Cagra.0380s0042, Cagra.2471s0024, Cagra.0316s0069, Cagra.0645s0025, Cagra.4003s0047, Cagra.3125s0009, Cagra.1202s0001, Cagra.2564s0012, Cagra.0430s0057,
Cagra.5641s0006, Cagra.12804s0004, Cagra.2516s0012, Cagra.3519s0033, Cagra.2584s0003, Cagra.6160s0040, Cagra.4138s0003, Cagra.0629s0024, Cagra.0542s0010, Cagra.4153s0012, Cagra.0205s0001, Cagra.16111s0010, Cagra.1508s0108, Cagra.2238s0055, Cagra.0686s0054, Cagra.13768s0009, Cagra.0712s0018, Cagra.1508s0045, Cagra.2129s0013, Cagra.0007s0018, Cagra.2197s0024, Cagra.0056s0003, Cagra.4845s0009, Cagra.5494s0007, Cagra.10840s0006,
Cagra.3598s0017, Cagra.0917s0019, Cagra.3696s0014, Cagra.0716s0034, Cagra.3356s0002, Cagra.2179s0026, Cagra.2515s0062, Cagra.1968s0057, Cagra.9128s0003, Cagra.1664s0001, Cagra.4031s0036, Cagra.2961s0022, Cagra.9501s0012, Cagra.6420s0002, Cagra.1398s0006, Cagra.0605s0066, Cagra.2213s0001, Cagra.0824s0030, Cagra.6170s0013, Cagra.1062s0031, Cagra.2991s0010, Cagra.3501s0138, Cagra.1398s0029, Cagra.0917s0016, Cagra.1390s0037,
Cagra.0534s0048, Cagra.2961s0024, Cagra.0086s0062, Cagra.0844s0021, Cagra.1981s0037, Cagra.1399s0002, Cagra.0799s0080, Cagra.3166s0033, Cagra.0596s0055, Cagra.4399s0010, Cagra.10445s0010, Cagra.1597s0019, Cagra.2495s0029, Cagra.3954s0015, Cagra.1671s0252, Cagra.0909s0004, Cagra.2097s0002, Cagra.2641s0013, Cagra.2175s0024, Cagra.21986s0008, Cagra.2438s0030, Cagra.0605s0106, Cagra.0860s0011, Cagra.0926s0008, Cagra.0799s0095,
Cagra.6160s0037, Cagra.4396s0072, Cagra.1777s0008, Cagra.0434s0052, Cagra.0701s0025, Cagra.9501s0009, Cagra.1264s0004, Cagra.1961s0077, Cagra.2281s0005, Cagra.0612s0005, Cagra.1561s0043, Cagra.6414s0002, Cagra.5013s0009, Cagra.0666s0017, Cagra.0090s0027, Cagra.9801s0002, Cagra.0578s0012, Cagra.4273s0001, Cagra.0568s0066, Cagra.0906s0023, Cagra.3356s0001, Cagra.0664s0077, Cagra.1629s0028, Cagra.1961s0002, Cagra.21986s0006,
Cagra.2776s0005, Cagra.0906s0013, Cagra.2231s0028, Cagra.1255s0005, Cagra.0914s0001, Cagra.0712s0001, Cagra.0114s0025, Cagra.0925s0016, Cagra.2248s0017, Cagra.0050s0010, Cagra.1850s0006, Cagra.0690s0054, Cagra.6952s0016, Cagra.4553s0022, Cagra.0134s0016, Cagra.1383s0030, Cagra.1329s0004, Cagra.1390s0002, Cagra.0434s0037, Cagra.2238s0098, Cagra.2306s0026, Cagra.0736s0008, Cagra.8024s0008

Regulon: Cagra.1822s0022 targets
